Organism: Sphagnum fallax
Source: SfallaxCyc enzyme list, placed on PMN pathways by enzyme name (computationally predicted pathway/genome database)

Steps:
1. S-adenosyl-L-methionine + 5-amino-1-(5-phospho-β-D-ribosyl)imidazole => 4-amino-2-methyl-5-(phosphooxymethyl)pyrimidine + 5'-deoxyadenosine + L-methionine + formate + carbon monoxide + 3 H+ (EC 4.1.99.17)
   enzyme: phosphomethylpyrimidine synthase, encoded by Sphfalx16G007800
2. 4-amino-2-methyl-5-(phosphooxymethyl)pyrimidine + ATP => 4-amino-2-methyl-5-(diphosphooxymethyl)pyrimidine + ADP (EC 2.7.4.7)
   enzyme: phosphomethylpyrimidine kinase, encoded by Sphfalx13G044700
3. glycine + a [protein]-L-cysteine + NAD+ => 2-carboxylate-4-methyl-5-beta-(ethyl adenosine 5-diphosphate) thiazole + nicotinamide + a [protein]-2-aminoprop-2-enoate + 3 H2O + 2 H+ (EC 2.4.2.60)
   enzyme: thiazole synthase (eucaryotic), encoded by Sphfalx14G065100, Sphfalx18G041500
4. 2-carboxylate-4-methyl-5-beta-(ethyl adenosine 5-diphosphate) thiazole + H2O => AMP + 4-methyl-5-(2-phosphooxyethyl)thiazole + CO2 + H+
   enzyme: 4-methyl-5-(2-phosphonooxyethyl)thiazole synthase, encoded by Sphfalx14G065100, Sphfalx18G041500
5. 4-methyl-5-(2-phosphooxyethyl)thiazole + 4-amino-2-methyl-5-(diphosphooxymethyl)pyrimidine + H+ => thiamine phosphate + diphosphate (EC 2.5.1.3)
   enzyme: thiamine phosphate synthase, encoded by Sphfalx13G044700, Sphfalx15G081000, Sphfalx03G084400
6. thiamine phosphate + H2O => thiamine + phosphate (EC 3.1.3.100)
   no enzyme is linked to this step in the database
7. thiamine + ATP => H+ + thiamine diphosphate + AMP (EC 2.7.6.2)
   enzyme: thiamine pyrophosphokinase, encoded by Sphfalx09G081900, Sphfalx17G045700, Sphfalx17G050100, Sphfalx19G050500

Genes (10): Sphfalx16G007800, Sphfalx13G044700, Sphfalx14G065100, Sphfalx18G041500, Sphfalx15G081000, Sphfalx03G084400, Sphfalx09G081900, Sphfalx17G045700, Sphfalx17G050100, Sphfalx19G050500

The pathway described above is: superpathway of thiamine diphosphate biosynthesis III (eukaryotes)

Identifier: THISYNARA-PWY
Synonyms: vitamin B1 biosynthesis IV (eukaryotes); thiamine diphosphate biosynthesis (plants)
Pathway class: Thiamine Biosynthesis
Sub-pathways: thiazole biosynthesis III (eukaryotes); thiamine diphosphate biosynthesis IV (eukaryotes); 4-amino-2-methyl-5-diphosphomethylpyrimidine biosynthesis
Evidence in the reference record: computational

Summary (from the reference record of this pathway):
General Background Thiamine diphosphate, also known as vitamin B1, is known to play a fundamental role in energy metabolism. It is an essential cofactor for a variety of enzymes such as transketolase, pyruvate dehydrogenase, pyruvate decarboxylase, and α-ketoglutarate dehydrogenase [PMID 15326535]. Its discovery followed from the original early research on the anti-beriberi factor found in rice bran. Beriberi, a neurological disease, was particularly prevalent in Asia, where the refining of rice resulted in the removal of the thiamine-containing husk. Thiamine is synthesized de novo by microorganisms, plants and some lower eukaryotes (e.g. Plasmodium), but not by higher eukaryotes, which must obtain it through their diet. About This Pathway The thiamine biosynthesis pathway illustrated here has been most extensively studied in the yeast Saccharomyces cerevisiae and the plant Arabidopsis thaliana col. Thiamine phosphate is formed by the coupling of two moieties, the pyrimidine 4-amino-2-methyl-5-(diphosphomethyl)pyrimidine and the thiazole 4-methyl-5-(2-phosphooxyethyl)thiazole, which are produced by two different pathways. In eukaryotes thiamine phosphate is first dephosphorylated intothiamine, which is diphosphorylated to thiamine diphosphate, the activive form of thiamine. The occurrence of thiamine triphosphate in plants has also been demonstrated; however the physiological function of that compound remains to be shown [PMID 12943234]. While many of the enzymes involved in eukaryotic thiamine biosynthesis have been identified, most of the enzymes have not been extensively characterized at a biochemical level. Moreover, several steps in the pathway require further clarification. For example, the source of the sulfur in thiazole has not been identified, and the gene encoding the putative TMP phosphatase has not been discovered. The subcellular compartmentalization of thiamine biosynthesis is also a subject of on-going investigation. The Arabidopsis proteins TH1, ThiC, and TH1 all localize to the chloroplasts [PMID 18048325, 18332905, 17174261, 11575719], but THI1 can also localize to the mitochondria [PMID 11575719]. The downstream TPK1 and TPK2 enzymes are both cytosolic in Arabidopsis [PMID 17611796], suggesting that intermediates in the vitamin B1 biosynthesis pathway may need to be transported out of organelles for thiamine diphosphate synthesis to be completed. In addition, because TPP is used as a cofactor for enzymes present in different organelles, TPP transporters likely exist as well [PMID 17611796].
